A KEGG organism pathway
Organism: Macaca mulatta (rhesus monkey) (Eukaryotes > Animals > Mammals > Primates)
Genes are placed on KEGG's reference pathway by orthology. The organism may not use every step.

Reaction sequence 1:
1) Uracil <=> 5,6-Dihydrouracil. 5,6-Dihydrouracil + NADP+ <=> Uracil + NADPH + H+ (R00978, EC 1.3.1.2). Catalysed by dihydropyrimidine dehydrogenase (NADP+): DPYD (715672).
2) 5,6-Dihydrouracil <=> 3-Ureidopropionate. 5,6-Dihydrouracil + H2O <=> 3-Ureidopropionate (R02269, EC 3.5.2.2). Catalysed by dihydropyrimidinase: DPYS (695342).
3) 3-Ureidopropionate <=> beta-Alanine. 3-Ureidopropionate + H2O <=> beta-Alanine + CO2 + Ammonia (R00905, EC 3.5.1.6). Catalysed by beta-ureidopropionase: UPB1 (707752).
4) New starting compound: Thymine => (R)-5,6-Dihydrothymine. (R)-5,6-Dihydrothymine + NADP+ <=> Thymine + NADPH + H+ (R01415, EC 1.3.1.2). Catalysed by dihydropyrimidine dehydrogenase (NADP+): DPYD.
5) (R)-5,6-Dihydrothymine => (R)-3-Ureidoisobutyrate. (R)-5,6-Dihydrothymine + H2O <=> (R)-3-Ureidoisobutyrate (R03055, EC 3.5.2.2). Catalysed by dihydropyrimidinase: DPYS.
6) (R)-3-Ureidoisobutyrate => (R)-3-Amino-2-methylpropanoate. (R)-3-Ureidoisobutyrate + H2O <=> (R)-3-Amino-2-methylpropanoate + CO2 + Ammonia (R04666, EC 3.5.1.6). Catalysed by beta-ureidopropionase: UPB1.

Reaction sequence 2 (genes listed for only part of it):
1) Propanoyl-CoA <=> Propenoyl-CoA. Electron-transferring flavoprotein + Propanoyl-CoA <=> Reduced electron-transferring flavoprotein + Propenoyl-CoA (R04432, EC 1.3.8.1). Catalysed by butyryl-CoA dehydrogenase: ACADS (698196). Alternatively: Propanoyl-CoA + Oxygen <=> Propenoyl-CoA + Hydrogen peroxide (R12356, EC 1.3.3.6). Catalysed by acyl-CoA oxidase: ACOX1 (705197), ACOX3 (722634).
2) Propenoyl-CoA <=> 3-Hydroxypropionyl-CoA. 3-Hydroxypropionyl-CoA <=> Propenoyl-CoA + H2O (R03045, EC 4.2.1.17). Catalysed by enoyl-CoA hydratase: ECHS1 (722723); enoyl-CoA hydratase / 3-hydroxyacyl-CoA dehydrogenase / 3,2-trans-enoyl-CoA isomerase: EHHADH (701193); enoyl-CoA hydratase / long-chain 3-hydroxyacyl-CoA dehydrogenase: HADHA (695975).
3) 3-Hydroxypropionyl-CoA <=> 3-Hydroxypropanoate. 3-Hydroxypropanoate + CoA <=> 3-Hydroxypropionyl-CoA + H2O (R03158, EC 3.1.2.4). Catalysed by 3-hydroxyisobutyryl-CoA hydrolase: HIBCH (713951).
4) 3-Hydroxypropanoate <=> 3-Oxopropanoate. Reaction R01608. No gene is listed for this step.
5) 3-Oxopropanoate => Acetyl-CoA. 3-Oxopropanoate + CoA + NAD+ <=> Acetyl-CoA + CO2 + NADH + H+ (R00705, EC 1.2.1.18, 1.2.1.27). Catalysed by malonate-semialdehyde dehydrogenase (acetylating) / methylmalonate-semialdehyde dehydrogenase: ALDH6A1 (698755). Alternatively: 3-Oxopropanoate + CoA + NADP+ <=> Acetyl-CoA + CO2 + NADPH + H+ (R00706, EC 1.2.1.18). Catalysed by malonate-semialdehyde dehydrogenase (acetylating) / methylmalonate-semialdehyde dehydrogenase: ALDH6A1.

Further reactions:
beta-Alanine <=> 3-Oxopropanoate. beta-Alanine + 2-Oxoglutarate <=> 3-Oxopropanoate + L-Glutamate (R00908, EC 2.6.1.19). Catalysed by 4-aminobutyrate aminotransferase / (S)-3-amino-2-methylpropionate transaminase: ABAT (714017).
beta-Alanine <=> beta-Alanyl-L-lysine. ATP + L-Lysine + beta-Alanine <=> ADP + Orthophosphate + beta-Alanyl-L-lysine (R00910, EC 6.3.2.11). Catalysed by carnosine synthase: CARNS1 (712485).
beta-Alanine => beta-Alanyl-L-arginine. ATP + L-Arginine + beta-Alanine <=> ADP + Orthophosphate + beta-Alanyl-L-arginine (R00912, EC 6.3.2.11). Catalysed by carnosine synthase: CARNS1.
beta-Alanine => Carnosine. ATP + L-Histidine + beta-Alanine <=> ADP + Orthophosphate + Carnosine (R01164, EC 6.3.2.11). Catalysed by carnosine synthase: CARNS1.
Carnosine => beta-Alanine + L-Histidine. Carnosine + H2O <=> beta-Alanine + L-Histidine (R01166, EC 3.4.13.18, 3.4.13.20). Catalysed by beta-Ala-His dipeptidase: 114675569, CNDP1 (695195); cytosolic nonspecific dipeptidase: 114675568, CNDP2 (695080).
beta-Alanine => beta-Alanyl-N(pi)-methyl-L-histidine. ATP + N(pi)-Methyl-L-histidine + beta-Alanine <=> ADP + Orthophosphate + beta-Alanyl-N(pi)-methyl-L-histidine (R03286, EC 6.3.2.11). Catalysed by carnosine synthase: CARNS1.
beta-Alanyl-N(pi)-methyl-L-histidine => beta-Alanine. beta-Alanyl-N(pi)-methyl-L-histidine + H2O <=> beta-Alanine + N(pi)-Methyl-L-histidine (R03288, EC 3.4.13.20). Catalysed by beta-Ala-His dipeptidase: 114675569, CNDP1.
L-Aspartate => beta-Alanine. L-Aspartate <=> beta-Alanine + CO2 (R00489, EC 4.1.1.11, 4.1.1.15). Catalysed by glutamate decarboxylase: 100423704, GAD2 (613029), GAD1 (613030); sulfinoalanine decarboxylase / aspartate 1-decarboxylase: CSAD (701290), GADL1 (706457).
Malonyl-CoA => Acetyl-CoA. Malonyl-CoA <=> Acetyl-CoA + CO2 (R00233, EC 4.1.1.9). Catalysed by malonyl-CoA decarboxylase: MLYCD (714605).
Spermine => Spermidine + 3-Aminopropanal. Spermine + Oxygen + H2O <=> Spermidine + 3-Aminopropanal + Hydrogen peroxide (R09076, EC 1.5.3.16). Catalysed by spermine oxidase: SMOX (718761).
3-Aminopropanal => beta-Alanine. 3-Aminopropanal + NAD+ + H2O <=> beta-Alanine + NADH + H+ (R00904, EC 1.2.1.3, 1.2.1.5). Catalysed by aldehyde dehydrogenase (NAD+): ALDH3A2 (703661), ALDH2 (713451), ALDH1B1 (716092); aldehyde dehydrogenase (NAD(P)+): ALDH3A1 (703870), ALDH3B1 (710746), ALDH3B2 (721683); aldehyde dehydrogenase family 9 member A1: ALDH9A1 (695383); aldehyde dehydrogenase family 7 member A1: ALDH7A1 (702749).
4-Aminobutyraldehyde => 4-Aminobutanoate. 4-Aminobutyraldehyde + NAD+ + H2O <=> 4-Aminobutanoate + NADH + H+ (R02549, EC 1.2.1.3). Catalysed by aldehyde dehydrogenase (NAD+): ALDH3A2, ALDH2, ALDH1B1; aldehyde dehydrogenase family 9 member A1: ALDH9A1; aldehyde dehydrogenase family 7 member A1: ALDH7A1.
1,3-Diaminopropane => 3-Aminopropanal. 1,3-Diaminopropane + Oxygen + H2O <=> 3-Aminopropanal + Ammonia + Hydrogen peroxide (R03139, EC 1.4.3.21). Catalysed by primary-amine oxidase: AOC2 (100431015), 708053, AOC3 (711820).

Compounds on the reference map, across all species:
Acetyl-CoA; L-Aspartate; Malonyl-CoA; beta-Alanine; Propanoyl-CoA; Uracil; L-Histidine; 3-Oxopropanoate; Spermidine; 4-Aminobutanoate; Malonate; Carnosine; 5,6-Dihydrouracil; 4-Aminobutyraldehyde; Spermine; Propynoate; Pantothenate; Propenoyl-CoA; 1,3-Diaminopropane; 3-Hydroxypropanoate; N-Acetyl-beta-alanine; beta-Alanyl-N(pi)-methyl-L-histidine; beta-Alanyl-CoA; 3-Ureidopropionate; D-4'-Phosphopantothenate; Quinolinate; beta-Alanyl-L-arginine; beta-Alanyl-L-lysine; 3-Aminopropanal; 3-Hydroxypropionyl-CoA; beta-Nitropropanoate; 3-Aminopropiononitrile

This pathway is beta-Alanine metabolism - Macaca mulatta (rhesus monkey).
KEGG pathway mcc00410
Class: Metabolism > Metabolism of other amino acids

Modules complete in this genome:
Pyrimidine degradation, uracil => beta-alanine, thymine => 3-aminoisobutanoate (M00046)

Related pathways:
Fatty acid biosynthesis; Pyrimidine metabolism; Alanine, aspartate and glutamate metabolism; Arginine and proline metabolism; Propanoate metabolism; Pantothenate and CoA biosynthesis
